Coenzyme metabolism > chlorophyll metabolism > chlorophyll biosynthesis
Hordeum vulgare, MapMan bin assignment (PLAZA 5.0)

Identifier: 7.13.1
Parent bin: Coenzyme metabolism > chlorophyll metabolism
Child terms with annotated genes: Coenzyme metabolism > chlorophyll metabolism > chlorophyll biosynthesis > magnesium-chelatase complex (4); Coenzyme metabolism > chlorophyll metabolism > chlorophyll biosynthesis > Mg-protoporphyrin IX O-methyltransferase (CHLM) (1); Coenzyme metabolism > chlorophyll metabolism > chlorophyll biosynthesis > Mg-protoporphyrin IX monomethylester cyclase complex (2); Coenzyme metabolism > chlorophyll metabolism > chlorophyll biosynthesis > protochlorophyllide oxidoreductase (POR) activities (5); Coenzyme metabolism > chlorophyll metabolism > chlorophyll biosynthesis > chlorophyll synthase (CHLG) (1); Coenzyme metabolism > chlorophyll metabolism > chlorophyll biosynthesis > chlorophyllide a oxygenase (CAO) (1); Coenzyme metabolism > chlorophyll metabolism > chlorophyll biosynthesis > divinyl chlorophyllide-a 8-vinyl-reductase (DVR) (1); Coenzyme metabolism > chlorophyll metabolism > chlorophyll biosynthesis > de novo phytyl-diphosphate biosynthesis (2)

Coenzyme metabolism > chlorophyll metabolism > chlorophyll biosynthesis > magnesium-chelatase complex (4):
- Horvu_MOREX_2H01G155500
- Horvu_MOREX_4H01G091000
- Horvu_MOREX_5H01G659200
- Horvu_MOREX_7H01G648800

Coenzyme metabolism > chlorophyll metabolism > chlorophyll biosynthesis > Mg-protoporphyrin IX O-methyltransferase (CHLM) (1):
- Horvu_MOREX_7H01G065700

Coenzyme metabolism > chlorophyll metabolism > chlorophyll biosynthesis > Mg-protoporphyrin IX monomethylester cyclase complex (2):
- Horvu_MOREX_3H01G257300
- Horvu_MOREX_4H01G273200

Coenzyme metabolism > chlorophyll metabolism > chlorophyll biosynthesis > protochlorophyllide oxidoreductase (POR) activities (5):
Horvu_MOREX_1H01G280600, Horvu_MOREX_2H01G740900, Horvu_MOREX_4H01G346900, Horvu_MOREX_4H01G535800, Horvu_MOREX_5H01G339600

Coenzyme metabolism > chlorophyll metabolism > chlorophyll biosynthesis > chlorophyll synthase (CHLG) (1):
Horvu_MOREX_1H01G379400

Coenzyme metabolism > chlorophyll metabolism > chlorophyll biosynthesis > chlorophyllide a oxygenase (CAO) (1):
Horvu_MOREX_3H01G681900

Coenzyme metabolism > chlorophyll metabolism > chlorophyll biosynthesis > divinyl chlorophyllide-a 8-vinyl-reductase (DVR) (1):
- Horvu_MOREX_4H01G262400

Coenzyme metabolism > chlorophyll metabolism > chlorophyll biosynthesis > de novo phytyl-diphosphate biosynthesis (2):
Horvu_MOREX_3H01G242600, Horvu_MOREX_6H01G471900
